Mgat5
Organism: Rattus norvegicus (translated from human by orthology)
Evidence: text mining, prediction, high-throughput screens or automatic expansion of pathway diagrams; not curated as such by hand
Identifier: A0A8I5Y5S9

Text-mined or predicted regulation:
1. Elf4 induces transcription of Mgat5 [ExTRI; PMID 15615721]
2. Ets2 induces transcription of Mgat5 [ExTRI, TFactS, TRRD, DoRothEA confidence D; PMID 10749681]
3. Transcription factors without a cited paper, each regulates transcription of Mgat5: A0A0G2JXN7, A0A8I6AKC1, A6HIJ2, Bcl11a, Bcl6, Crem, Ebf1, Foxo1, Mef2a, Mef2c, Pax5, Rbpj, Runx3, Tcf7, Terf1 [ReMap, DoRothEA confidence D]; A0A8I5ZMQ8, A6IHU9, Egr1, Esr1, Fos, Foxa1, Foxp1, Gata2, Gata3, Hnf4a, Mitf, Prdm14, Runx1, Tal1, Tfap2c [PAZAR, DoRothEA confidence D]; Bach2 [ARACNe-GTEx, ReMap, DoRothEA confidence C]; Batf [ENCODE-proximal, ReMap, DoRothEA confidence D]; Spi1 [JASPAR, PAZAR, ReMap, DoRothEA confidence B]